MapMan bin: Lipid metabolism > fatty acid metabolism > acetyl-CoA generation > malonyl-CoA decarboxylase
Species: Beta vulgaris subsp. vulgaris
Database: MapMan bin assignment (MapMan store resource 534)
Identifier: 5.1.2.4
Parent bin: Lipid metabolism > fatty acid metabolism > acetyl-CoA generation

Genes assigned to this bin (1):
- bv8_185570_kytj
